L-methionine biosynthesis via de novo pathway in Corynebacterium phocae

Class: Amino-acid biosynthesis. Proteins placed by automatic annotation (unreviewed entries).

Sub-pathway: L-homoserine from L-aspartate
Step 1 of 3: aspartate kinase (EC 2.7.2.4). Genes: CPHO_01025 (A0A1L7D0Y0)
  L-aspartate + ATP = 4-phospho-L-aspartate + ADP [RHEA:23776]
Step 2 of 3: aspartate-semialdehyde dehydrogenase (EC 1.2.1.11). Genes: asd (CPHO_01030, A0A1L7D0R2)
  L-aspartate 4-semialdehyde + phosphate + NADP(+) = 4-phospho-L-aspartate + NADPH + H(+) [RHEA:24284]
Step 3 of 3: homoserine dehydrogenase (EC 1.1.1.3). Genes: CPHO_07625 (A0A1L7D3U6)
  L-homoserine + NAD(+) = L-aspartate 4-semialdehyde + NADH + H(+) [RHEA:15757]
  L-homoserine + NADP(+) = L-aspartate 4-semialdehyde + NADPH + H(+) [RHEA:15761]

Sub-pathway: O-acetyl-L-homoserine from L-homoserine
Step 1 of 1: homoserine O-acetyltransferase (EC 2.3.1.31). Genes: metXA (CPHO_09980, A0A1L7D539)
  L-homoserine + acetyl-CoA = O-acetyl-L-homoserine + CoA [RHEA:13701]

Not placed at a step:
Other members. Genes: CPHO_00110 (A0A1L7D0C8)
